Organism: Peromyscus maniculatus bairdii. Proteins placed by automatic annotation (unreviewed entries).

Sub-pathway: dimethylallyl diphosphate from isopentenyl diphosphate
Step 1 of 1: isopentenyl-diphosphate Delta-isomerase (EC 5.3.3.2). Genes: Idi1 (A0A6I9LPN7), ENSPEMG00000026486.1 (A0A6I9M5K8), ENSPEMG00000023015.2 (A0A8C8W0G0)
  isopentenyl diphosphate = dimethylallyl diphosphate [RHEA:23284]

Pathway: dimethylallyl diphosphate biosynthesis (isoprenoid biosynthesis) in Peromyscus maniculatus bairdii.
